# Riboflavin metabolism - Wenzhouxiangella sp. AB-CW3
KEGG pathway wez00740
Organism: Wenzhouxiangella sp. AB-CW3 (Prokaryotes > Bacteria > other Gammaproteobacteria > Wenzhouxiangella)
The steps and any description are KEGG's general ones. This genome's genes are matched to them by orthology.
Class: Metabolism > Metabolism of cofactors and vitamins

Riboflavin biosynthesis, plants and bacteria, GTP => riboflavin/FMN/FAD (module M00125, partly present)
1) GTP => 2,5-Diamino-6-(5-phospho-D-ribosylamino)pyrimidin-4(3H)-one. GTP + 4 H2O <=> Formate + 2,5-Diamino-6-(5-phospho-D-ribosylamino)pyrimidin-4(3H)-one + 2 Orthophosphate (R00425, EC 3.5.4.25). Catalysed by 3,4-dihydroxy 2-butanone 4-phosphate synthase / GTP cyclohydrolase II: ribB (IC757_04520).
2) 2,5-Diamino-6-(5-phospho-D-ribosylamino)pyrimidin-4(3H)-one => 5-Amino-6-(5'-phosphoribosylamino)uracil. 2,5-Diamino-6-(5-phospho-D-ribosylamino)pyrimidin-4(3H)-one + H2O <=> 5-Amino-6-(5'-phosphoribosylamino)uracil + Ammonia (R03459, EC 3.5.4.26). Catalysed by diaminohydroxyphosphoribosylaminopyrimidine deaminase / 5-amino-6-(5-phosphoribosylamino)uracil reductase: ribD (IC757_04510).
3) 5-Amino-6-(5'-phosphoribosylamino)uracil => 5-Amino-6-(5'-phospho-D-ribitylamino)uracil. 5-Amino-6-(5'-phospho-D-ribitylamino)uracil + NADP+ <=> 5-Amino-6-(5'-phosphoribosylamino)uracil + NADPH + H+ (R03458, EC 1.1.1.193). Catalysed by diaminohydroxyphosphoribosylaminopyrimidine deaminase / 5-amino-6-(5-phosphoribosylamino)uracil reductase: ribD.
4) 5-Amino-6-(5'-phospho-D-ribitylamino)uracil => 5-Amino-6-(1-D-ribitylamino)uracil. Reaction R07280. No gene is listed for this step.
5) New starting compound: D-Ribulose 5-phosphate => L-3,4-Dihydroxybutan-2-one 4-phosphate. D-Ribulose 5-phosphate <=> L-3,4-Dihydroxybutan-2-one 4-phosphate + Formate (R07281, EC 4.1.99.12). Catalysed by 3,4-dihydroxy 2-butanone 4-phosphate synthase / GTP cyclohydrolase II: ribB.
6) 5-Amino-6-(1-D-ribitylamino)uracil + L-3,4-Dihydroxybutan-2-one 4-phosphate => 6,7-Dimethyl-8-(D-ribityl)lumazine. 5-Amino-6-(1-D-ribitylamino)uracil + L-3,4-Dihydroxybutan-2-one 4-phosphate <=> 6,7-Dimethyl-8-(D-ribityl)lumazine + 2 H2O + Orthophosphate (R04457, EC 2.5.1.78). Catalysed by 6,7-dimethyl-8-ribityllumazine synthase: IC757_04525.
7) 6,7-Dimethyl-8-(D-ribityl)lumazine => Riboflavin. 2 6,7-Dimethyl-8-(D-ribityl)lumazine <=> Riboflavin + 5-Amino-6-(1-D-ribitylamino)uracil (R00066, EC 2.5.1.9). Catalysed by riboflavin synthase: IC757_04515.
8) Riboflavin => FMN. ATP + Riboflavin <=> ADP + FMN (R00549, EC 2.7.1.26). Catalysed by riboflavin kinase / FMN adenylyltransferase: IC757_05660.
9) FMN => FAD. ATP + FMN <=> Diphosphate + FAD (R00161, EC 2.7.7.2). Catalysed by riboflavin kinase / FMN adenylyltransferase: IC757_05660.

Further reactions
FMN => Reduced FMN. Reduced FMN + NAD+ <=> FMN + NADH + H+ (R05705, EC 1.5.1.36). Catalysed by 4-hydroxyphenylacetate 3-hydroxylase, reductase component: IC757_10005.
Riboflavin => Reduced riboflavin. Reduced riboflavin + NAD+ <=> Riboflavin + NADH + H+ (R09750, EC 1.5.1.36). Catalysed by 4-hydroxyphenylacetate 3-hydroxylase, reductase component: IC757_10005.
FAD => FADH2. FADH2 + NAD+ <=> FAD + NADH + H+ (R09748, EC 1.5.1.36). Catalysed by 4-hydroxyphenylacetate 3-hydroxylase, reductase component: IC757_10005.
Dimethylallyl diphosphate => Dimethylallyl phosphate. Dimethylallyl diphosphate + H2O <=> Dimethylallyl phosphate + Orthophosphate (R12896, EC 3.6.1.-). Catalysed by ADP-ribose diphosphatase: IC757_14110.
